IMP biosynthesis via salvage pathway in Pteropus alecto

Class: Purine metabolism. Proteins placed by automatic annotation (unreviewed entries).

Sub-pathway: IMP from AMP
Step 1 of 1: AMP deaminase (EC 3.5.4.6). Genes: PAL_GLEAN10017359 (L5K531), PAL_GLEAN10007460 (L5L311)
  AMP + H2O + H(+) = IMP + NH4(+) [RHEA:14777]

Sub-pathway: IMP from hypoxanthine
Step 1 of 1: hypoxanthine phosphoribosyltransferase (EC 2.4.2.8). Genes: PAL_GLEAN10015870 (L5L031)
  IMP + diphosphate = hypoxanthine + 5-phospho-alpha-D-ribose 1-diphosphate [RHEA:17973]

Not placed at a step:
Other members. Genes: PAL_GLEAN10017431 (L5K642)
